# Sulfur relay system - Halalkaliarchaeum sp. AArc-CO
KEGG pathway haaa04122
Organism: Halalkaliarchaeum sp. AArc-CO (Prokaryotes > Archaea > Methanobacteriota > Halalkaliarchaeum)
The steps and any description are KEGG's general ones. This genome's genes are matched to them by orthology.
Class: Genetic Information Processing > Folding, sorting and degradation

## Interactions and regulation (reference wiring, genes placed by orthology)
* moaD/moaD5 activates moaE.

## Genes
* moaE (AArcCO_2931): Molybdopterin converting factor, large subunit [K03635; EC 2.8.1.12]
* moaA (AArcCO_1162): Molybdenum cofactor biosynthesis enzyme [K03639; EC 4.1.99.22]
* moaD (AArcCO_0628): Molybdopterin converting factor, small subunit [K03636]
* moaD5 (AArcCO_1731): Molybdopterin converting factor, small subunit [K03636]
* moaC (AArcCO_1550): Molybdenum cofactor biosynthesis enzyme [K03637; EC 4.6.1.17]
* thiI (AArcCO_0485): tRNA S(4)U 4-thiouridine synthase [K03151; EC 2.8.1.4]
* thiS (AArcCO_0400): Sulfur transfer protein involved in thiamine biosynthesis [K03154]
